Organism: Solanum lycopersicum
Source: MapMan bin assignment (PLAZA 5.0)

Genes assigned to this bin (1):
- Solyc08g080450.3

MapMan bin: Cell cycle organisation > germline development > gamete fusion > gamete membrane fusogen (HAP2)
Identifier: 13.7.2.1
Parent bin: Cell cycle organisation > germline development > gamete fusion
